Taurine and hypotaurine metabolism - Sinorhizobium terangae
KEGG pathway steg00430
Organism: Sinorhizobium terangae (Prokaryotes > Bacteria > Alphaproteobacteria > Sinorhizobium)
The steps and any description are KEGG's general ones. This genome's genes are matched to them by orthology.
Class: Metabolism > Metabolism of other amino acids

[Phosphate acetyltransferase-acetate kinase pathway, acetyl-CoA => acetate (module M00579, complete in this genome)]
1. Acetyl-CoA <=> Acetyl phosphate. Acetyl-CoA + Orthophosphate <=> CoA + Acetyl phosphate (R00230, EC 2.3.1.8). Catalysed by phosphate acetyltransferase: QA637_24145.
2. Acetyl phosphate <=> Acetate. ATP + Acetate <=> ADP + Acetyl phosphate (R00315, EC 2.7.2.1). Catalysed by acetate kinase: QA637_24140.

[Further reactions]
  L-Glutamate => 2-Oxoglutarate. L-Glutamate + NAD+ + H2O <=> 2-Oxoglutarate + Ammonia + NADH + H+ (R00243, EC 1.4.1.2). Catalysed by glutamate dehydrogenase: QA637_16585.
  Taurine => 5-L-Glutamyl-taurine. (5-L-Glutamyl)-peptide + Taurine <=> Peptide + 5-L-Glutamyl-taurine (R01687, EC 2.3.2.2). Catalysed by gamma-glutamyltranspeptidase / glutathione hydrolase: ggt (QA637_02825), ggt (QA637_27565).
  L-Alanine <=> Pyruvate. L-Alanine + NAD+ + H2O <=> Pyruvate + Ammonia + NADH + H+ (R00396, EC 1.4.1.1). Catalysed by alanine dehydrogenase: ald (QA637_06470).

[Modules complete in this genome]
  Phosphate acetyltransferase-acetate kinase pathway, acetyl-CoA => acetate (M00579)
